A KEGG organism pathway
Organism: Thermococcus litoralis (Prokaryotes > Archaea > Methanobacteriota > Thermococcus)
Projected from a reference pathway through KEGG orthologs, so not all of it need apply to this organism.

Reactions
  Ubiquinone + NADH + H+ => Ubiquinol + NAD+. Ubiquinone + NADH + H+ + 4 H+ <=> Ubiquinol + NAD+ + 4 H+ (R11945, EC 7.1.1.2). Catalysed by NADH-quinone oxidoreductase subunit B: OCC_05344; NADH-quinone oxidoreductase subunit C: OCC_05349; NADH-quinone oxidoreductase subunit D: OCC_05354; NADH-quinone oxidoreductase subunit E: OCC_03047; NADH-quinone oxidoreductase subunit F: OCC_03037; NADH-quinone oxidoreductase subunit H: OCC_05339; NADH-quinone oxidoreductase subunit I: OCC_05359; NADH-quinone oxidoreductase subunit M: OCC_05334.

Other genes on the map
  OCC_09254: V-type ATP synthase subunit A [K02117; EC 7.1.2.2, 7.2.2.1]
  OCC_09259: V-type ATP synthase subunit B [K02118]
  OCC_09244: V-type ATP synthase subunit C [K02119]
  OCC_09264: ATP synthase subunit D [K02120]
  OCC_09239: V-type ATP synthase subunit E [K02121]
  OCC_09249: V-type ATP synthase subunit F [K02122]
  OCC_09224: V-type ATP synthase subunit H [K02107]
  OCC_09229: V-type ATP synthase subunit I [K02123]
  OCC_09234: V-type ATP synthase subunit K [K02124]
  OCC_01489: inorganic pyrophosphatase [K01507; EC 3.6.1.1]

This pathway is Oxidative phosphorylation - Thermococcus litoralis.
KEGG pathway tlt00190
Class: Metabolism > Energy metabolism

Modules complete in this genome
  V/A-type ATPase, prokaryotes (M00159)
